Organism: Calamus simplicifolius
Source: MapMan bin assignment (PLAZA 5.0)

Genes assigned to this bin (1):
- CALSI_Maker00021967

MapMan bin: Protein homeostasis > ubiquitin-proteasome system > 26S proteasome > 20S core particle > beta-type components > component beta type-4
Identifier: 19.2.5.1.2.4
Parent bin: Protein homeostasis > ubiquitin-proteasome system > 26S proteasome > 20S core particle > beta-type components
